One subsystem of EMBL GEMs Deinococcus apachensis DSM 19763, a genome-scale metabolic model of Deinococcus apachensis DSM 19763: 35 reactions and 17 genes.
The model file names no subsystems; reactions are grouped by the subsystem or pathway that their identifiers have in BiGG, VMH, KEGG or MetaCyc, so a group may be only a fragment of its pathway.

- Calcium [cytosol] + H+ [periplasm] => H+ [cytosol] + Calcium [periplasm]. Calcium (Ca+2) transport out via proton antiport (periplasm), encoded by WP_019585700.1.
- H+ [cytosol] + 2 Chloride [periplasm] => 2 Chloride [cytosol] + H+ [periplasm]. Chloride transport out via proton antiport (2:1) (periplasm), no gene assigned.
- ATP [cytosol] + Co2+ [cytosol] + H2O [cytosol] => ADP [cytosol] + H+ [cytosol] + Phosphate [cytosol] + Co2+ [periplasm]. Cobalt (Co+2) ABC transporter (periplasm), encoded by WP_026332405.1.
- Co2+ [cytosol] + H+ [periplasm] => H+ [cytosol] + Co2+ [periplasm]. Cobalt (Co+2) transport out via proton antiport (periplasm), encoded by WP_019585813.1.
- Reduced FMN + Isethionic acid + O2 => FMN + Glycolaldehyde + H+ + H2O + Sulfite in the cytosol. FMNH2-dependent monooxygenase (EC 1.14.14.5), encoded by WP_019585403.1.
- Reduced FMN + Methanesulfonate + O2 => Formaldehyde + FMN + H+ + H2O + Sulfite in the cytosol. FMNH2-dependent monooxygenase (methanesulfonate) (EC 1.14.14.5), encoded by WP_019585403.1.
- Ethanesulfonate + Reduced FMN + O2 => Acetaldehyde + FMN + H+ + H2O + Sulfite in the cytosol. FMNH2-dependent monooxygenase (ethanesulfonate), encoded by WP_019585403.1.
- Butanesulfonate + Reduced FMN + O2 => Butanal + FMN + H+ + H2O + Sulfite in the cytosol. FMNH2-dependent monooxygenase (butanesulfonate) (EC 1.14.14.5), encoded by WP_019585403.1.
- Reduced FMN + O2 + Sulfoacetate => FMN + Glyoxylate + H+ + H2O + Sulfite in the cytosol. FMNH2-dependent monooxygenase (sulfoacetate), encoded by WP_019585403.1.
- ATP [cytosol] + H2O [cytosol] + Fe-enterobactin [periplasm] => ADP [cytosol] + Fe-enterobactin [cytosol] + H+ [cytosol] + Phosphate [cytosol]. Fe-enterobactin transport via ABC system (periplasm) (EC 3.6.3.34), no gene assigned.
- 2 Fe-enterobactin + Reduced FMN => 2 Enterochelin + 2 Fe2+ + FMN + 2 H+ in the cytosol. Fe-enterobactin reduction (Fe(III)-unloading), no gene assigned.
- Fe2+ [cytosol] + H+ [periplasm] => H+ [cytosol] + Fe2+ [periplasm]. Iron (Fe+2) transport out via proton antiport (periplasm), encoded by WP_019585813.1.
- ATP [cytosol] + H2O [cytosol] + Fe2+ [periplasm] => ADP [cytosol] + Fe2+ [cytosol] + H+ [cytosol] + Phosphate [cytosol]. Iron (II) transport via ABC system (periplasm), encoded by WP_019585420.1 or WP_026332158.1.
- Fe2+ [periplasm] + H+ [periplasm] => Fe2+ [cytosol] + H+ [cytosol]. Iron (II) transport in via proton symport (periplasm), encoded by WP_019585839.1.
- Enterochelin [periplasm] + H+ [periplasm] => H+ [cytosol] + Enterochelin [extracellular space]. Enterochelin transport (secretion periplasm), no gene assigned.
- Potassium [cytosol] + H+ [periplasm] => H+ [cytosol] + Potassium [periplasm]. Potassium transport out via proton antiport (periplasm), encoded by WP_019585719.1.
- ATP [cytosol] + H2O [cytosol] + Magnesium [periplasm] => ADP [cytosol] + H+ [cytosol] + Magnesium [cytosol] + Phosphate [cytosol]. Magnesium (Mg+2) ABC transporter (ubtake, periplasm) (EC 3.6.3.2), encoded by WP_019585061.1.
- Mn2+ [cytosol] + H+ [periplasm] => H+ [cytosol] + Mn2+ [periplasm]. Manganese (Mn+2) transport out via proton antiport (periplasm), encoded by WP_019585813.1.
- Sodium [cytosol] + H+ [periplasm] => H+ [cytosol] + Sodium [periplasm]. Sodium transport out via proton antiport (cytoplasm to periplasm), encoded by WP_019587460.1.
- Ammonium [periplasm] <=> Ammonium [cytosol]. Ammonia reversible transport (periplasm), encoded by WP_019585478.1 (can also be spontaneous).
- ATP [cytosol] + H2O [cytosol] + Nickel [cytosol] => ADP [cytosol] + H+ [cytosol] + Phosphate [cytosol] + Nickel [periplasm]. Nickle (Ni+2) ABC transporter (periplasm) (EC 3.6.3.24), encoded by WP_026332405.1.
- Nickel [cytosol] + H+ [periplasm] => H+ [cytosol] + Nickel [periplasm]. Nickle (Ni+2) transport out via proton antiport (periplasm), encoded by WP_019585813.1.
- H+ [periplasm] + Phosphate [periplasm] <=> H+ [cytosol] + Phosphate [cytosol]. Phosphate reversible transport via symport (periplasm), encoded by WP_019588121.1.
- ATP [cytosol] + H2O [cytosol] + Phosphate [periplasm] => ADP [cytosol] + H+ [cytosol] + 2 Phosphate [cytosol]. Phosphate transport via ABC system (uptake, periplasm) (EC 3.6.3.27), encoded by WP_019588199.1 and WP_019588201.1 and WP_019588202.1 and WP_026332579.1.
- ATP [cytosol] + H2O [cytosol] + Salmochelin-S4-Fe-III [periplasm] => ADP [cytosol] + H+ [cytosol] + Phosphate [cytosol] + Salmochelin-S4-Fe-III [cytosol]. Salmochelin S4 Fe III transport via ABC system periplasm, no gene assigned.
- FADH2 + 2 Salmochelin-S4-Fe-III => FAD + 2 Fe2+ + 2 H+ + 2 Salmochelin-S4 in the cytosol. Salmochelin S4 Fe III reduction Fe III unloading, encoded by WP_019587279.1.
- H+ [periplasm] + Salmochelin-S4 [periplasm] => H+ [cytosol] + Salmochelin-S4 [extracellular space]. Salmochelin S4 transport secretion periplasm, no gene assigned.
- ATP [cytosol] + H2O [cytosol] + Sulfate [periplasm] => ADP [cytosol] + H+ [cytosol] + Phosphate [cytosol] + Sulfate [cytosol]. Sulfate transport via ABC system (periplasm) (EC 3.6.3.25), no gene assigned.
- ATP [cytosol] + H2O [cytosol] + Zinc [cytosol] => ADP [cytosol] + H+ [cytosol] + Phosphate [cytosol] + Zinc [periplasm]. Zinc (Zn+2) ABC transporter, efflux (periplasm) (EC 3.6.3.5), encoded by WP_026332405.1.
- Zinc [cytosol] + H+ [periplasm] => H+ [cytosol] + Zinc [periplasm]. Zinc (Zn+2) transport out via proton antiport (periplasm), encoded by WP_019585813.1.
- ATP [cytosol] + Cadmium [cytosol] + H2O [cytosol] => ADP [cytosol] + H+ [cytosol] + Phosphate [cytosol] + Cadmium [periplasm]. Cadmium (Cd+2) ABC transporter (periplasm) (EC 3.6.3.46), encoded by WP_026332405.1.
- Cadmium [periplasm] => Cadmium [cytosol]. Cadmium (+2) transport in via permease (no H+), no gene assigned.
- Cadmium [cytosol] + H+ [periplasm] => H+ [cytosol] + Cadmium [periplasm]. Cadmium (Cd+2) transport out via proton antiport (periplasm), encoded by WP_019585813.1.
- ATP [cytosol] + Cu2+ [cytosol] + H2O [cytosol] => ADP [cytosol] + H+ [cytosol] + Phosphate [cytosol] + Cu2+ [periplasm]. Copper (Cu+2) ABC transporter (periplasm) (EC 3.6.3.4), encoded by WP_026332405.1.
- Cu2+ [periplasm] => Cu2+ [cytosol]. Copper transport in via permease (no H+), no gene assigned.

Subsystem: Inorganic Ion Transport and Metabolism